Monobactam biosynthesis - Nostoc edaphicum
KEGG pathway ned00261
Organism: Nostoc edaphicum (Prokaryotes > Bacteria > Cyanobacteriota > Nostoc)
The steps and any description are KEGG's general ones. This genome's genes are matched to them by orthology.
Class: Metabolism > Biosynthesis of other secondary metabolites

Monobactams are beta-lactam antibiotics containing a monocyclic beta-lactam nucleus, which is structurally different from penicillin and cephalosporin core structures with another fused ring. This diagram shows biosynthesis of nocardicin A, a naturally occurring monobactam, via the pentapeptide formed by condensation of L-4-hydroxyphenylglycine (L-pHPG), L-arginine and L-serine. Other naturally occurring monobactams are also shown but the biosynthetic pathway is not yet fully characterized. Sulfazecin and other 3-aminomonobactamic acid derivatives are derived from serine or threonine, and tabtoxinine-beta-lactam is a phytotoxin. Aztreonam, a synthetic monobactam originally isolated as SQ 26,180 from Chromobacterium violaceum, is the first clinically used monobactam.

Reactions:
- L-4-Hydroxyphenylglycine + L-Arginine + L-Serine => Nocardicin G. 5 ATP + 3 L-4-Hydroxyphenylglycine + L-Arginine + L-Serine + H2O <=> 5 AMP + 5 Diphosphate + Nocardicin G + L-4-Hydroxyphenylglycyl-L-arginine (R10880). Catalysed by MbtH protein: HUN01_33225.
- L-Aspartate => 4-Phospho-L-aspartate. ATP + L-Aspartate <=> ADP + 4-Phospho-L-aspartate (R00480, EC 2.7.2.4). Catalysed by aspartate kinase: HUN01_19110.
- Sulfate => Adenylyl sulfate. ATP + Sulfate <=> Diphosphate + Adenylyl sulfate (R00529, EC 2.7.7.4). Catalysed by sulfate adenylyltransferase: sat (HUN01_30295).
- Pyruvate + L-Aspartate 4-semialdehyde => (2S,4S)-4-Hydroxy-2,3,4,5-tetrahydrodipicolinate. L-Aspartate 4-semialdehyde + Pyruvate <=> (2S,4S)-4-Hydroxy-2,3,4,5-tetrahydrodipicolinate + H2O (R10147, EC 4.3.3.7). Catalysed by 4-hydroxy-tetrahydrodipicolinate synthase: dapA (HUN01_21425).
- (2S,4S)-4-Hydroxy-2,3,4,5-tetrahydrodipicolinate => 2,3,4,5-Tetrahydrodipicolinate. 2,3,4,5-Tetrahydrodipicolinate + NAD+ + H2O <=> (2S,4S)-4-Hydroxy-2,3,4,5-tetrahydrodipicolinate + NADH + H+ (R04198, EC 1.17.1.8). Catalysed by 4-hydroxy-tetrahydrodipicolinate reductase: HUN01_08665.
- (2S,4S)-4-Hydroxy-2,3,4,5-tetrahydrodipicolinate => 2,3,4,5-Tetrahydrodipicolinate. 2,3,4,5-Tetrahydrodipicolinate + NADP+ + H2O <=> (2S,4S)-4-Hydroxy-2,3,4,5-tetrahydrodipicolinate + NADPH + H+ (R04199, EC 1.17.1.8). Catalysed by 4-hydroxy-tetrahydrodipicolinate reductase: HUN01_08665.
- (S)-4-Hydroxymandelate => 4-Hydroxyphenylglyoxylate. (S)-4-Hydroxymandelate + Oxygen <=> 4-Hydroxyphenylglyoxylate + Hydrogen peroxide (R06633, EC 1.1.3.46). Catalysed by 4-hydroxymandelate oxidase: HUN01_27595.

Other genes on the map:
- HUN01_21430: aspartate-semialdehyde dehydrogenase [K00133; EC 1.2.1.11]

Compounds on the reference map, across all species:
S-Adenosyl-L-methionine; Pyruvate; L-Aspartate; Sulfate; L-Arginine; L-Serine; L-Tyrosine; L-Threonine; Adenylyl sulfate; L-Aspartate 4-semialdehyde; Isonocardicin A; 3-(4-Hydroxyphenyl)pyruvate; Nocardicin E; Nocardicin A; 4-Phospho-L-aspartate; (S)-4-Hydroxymandelate; 4-Hydroxyphenylglyoxylate; 2,3,4,5-Tetrahydrodipicolinate; N-Acetyl-L-2-amino-6-oxopimelate; L-4-Hydroxyphenylglycine; SQ 26180; Nocardicin C; Isonocardicin C; Nocardicin G; (2S,4S)-4-Hydroxy-2,3,4,5-tetrahydrodipicolinate; C20911; C20912; C20913; C20914; C20915; C20916; Tabtoxin; Tabtoxinine-beta-lactam; Isotabtoxin; Tabtoxinine-delta-lactam; N1-Acetyl-tabtoxinine-beta-lactam; Sulfazecin; MM 42842; 3alpha-Hydroxy-3-aminoacylmonobactamic acid

Related pathways:
- Alanine, aspartate and glutamate metabolism; Glycine, serine and threonine metabolism; Lysine biosynthesis; Phenylalanine, tyrosine and tryptophan biosynthesis
